FMN biosynthesis in Cellulophaga algicola DSM 14237

Class: Cofactor biosynthesis. Proteins placed by automatic annotation (unreviewed entries).

Sub-pathway: FMN from riboflavin (ATP route)
Step 1 of 1: riboflavin kinase (EC 2.7.1.26); FAD synthase (EC 2.7.7.2). Genes: Celal_1899 (E6XEX7)
  riboflavin + ATP = FMN + ADP + H(+) [RHEA:14357]
  FMN + ATP + H(+) = FAD + diphosphate [RHEA:17237]
